Protoheme biosynthesis in Shimia marina

Class: Porphyrin-containing compound metabolism. Proteins placed by automatic annotation (unreviewed entries).

Sub-pathway: protoheme from protoporphyrin-IX
Step 1 of 1: protoporphyrin ferrochelatase (EC 4.98.1.1); coproporphyrin ferrochelatase (EC 4.99.1.9). Genes: hemH (SHM7688_00978, A0A0P1F987)
  heme b + 2 H(+) = protoporphyrin IX + Fe(2+) [RHEA:22584]
  Fe-coproporphyrin III + 2 H(+) = coproporphyrin III + Fe(2+) [RHEA:49572]
